# RNA biosynthesis > RNA polymerase I-dependent transcription > TFIf basal transcription factor heterodimer

Organism: Hordeum vulgare
Source: MapMan bin assignment (PLAZA 5.0)

RNA biosynthesis > RNA polymerase I-dependent transcription > TFIf basal transcription factor heterodimer > small subunit (1):
- Horvu_MOREX_3H01G236300

RNA biosynthesis > RNA polymerase I-dependent transcription > TFIf basal transcription factor heterodimer > large subunit (1):
- Horvu_MOREX_4H01G208800

Identifier: 15.2.5
Parent bin: RNA biosynthesis > RNA polymerase I-dependent transcription
Child terms with annotated genes: RNA biosynthesis > RNA polymerase I-dependent transcription > TFIf basal transcription factor heterodimer > small subunit (1); RNA biosynthesis > RNA polymerase I-dependent transcription > TFIf basal transcription factor heterodimer > large subunit (1)
